One subsystem of EMBL GEMs Thermonema rossianum DSM 10300, a genome-scale metabolic model of Thermonema rossianum DSM 10300: 4 reactions and 4 genes.
The model file names no subsystems; reactions are grouped by the subsystem or pathway that their identifiers have in BiGG, VMH, KEGG or MetaCyc, so a group may be only a fragment of its pathway.

- H2O + NMN => Phosphate + N Ribosylnicotinamide C11H15N2O5 in the cytosol. Nicotinamide ribonucleotide phosphohydrolase (EC 3.1.3.5), encoded by WP_038032506.1 or WP_038032850.1 or WP_051633062.1.
- Phosphate + N Ribosylnicotinamide C11H15N2O5 <=> H+ + Nicotinamide + Alpha-D-Ribose 1-phosphate in the cytosol. Purine nucleoside phosphorylase (EC 2.4.2.1), encoded by WP_038029415.1.
- ATP + Nicotinate D-ribonucleoside => ADP + H+ + Nicotinate D-ribonucleotide in the cytosol. Nicotinate D-ribonucleotide synthase (ATP) (EC 2.7.1.173), encoded by WP_038032850.1.
- H2O + Nicotinate D-ribonucleotide => Phosphate + Nicotinate D-ribonucleoside in the cytosol. 5'-nucleotidase (EC 3.1.3.5), encoded by WP_038032506.1 or WP_051633062.1.

Genes: WP_038032850.1, WP_038032506.1, WP_051633062.1, WP_038029415.1

Subsystem: NAD Metabolism